A KEGG organism pathway
Organism: Macrobrachium rosenbergii (giant freshwater prawn) (Eukaryotes > Animals > other Arthropods > Crustaceans)
Genes are placed on KEGG's reference pathway by orthology. The organism may not use every step.
Only part of this genome's gene assignments is listed here.

Reactions
- 3-Methyl-2-oxobutanoic acid => L-Valine. L-Valine + 2-Oxoglutarate <=> 3-Methyl-2-oxobutanoic acid + L-Glutamate (R01214, EC 2.6.1.42). Catalysed by branched-chain amino acid aminotransferase: Bcat (136833314).
- (S)-3-Methyl-2-oxopentanoic acid => L-Isoleucine. L-Isoleucine + 2-Oxoglutarate <=> (S)-3-Methyl-2-oxopentanoic acid + L-Glutamate (R02199, EC 2.6.1.42). Catalysed by branched-chain amino acid aminotransferase: Bcat.
- L-Threonine => 2-Oxobutanoate. L-Threonine <=> 2-Oxobutanoate + Ammonia (R00996, EC 4.3.1.19). Catalysed by L-serine/L-threonine ammonia-lyase: 136855401.
- L-Leucine <=> 4-Methyl-2-oxopentanoate. L-Leucine + 2-Oxoglutarate <=> 4-Methyl-2-oxopentanoate + L-Glutamate (R01090, EC 2.6.1.42). Catalysed by branched-chain amino acid aminotransferase: Bcat.

Name of this pathway: Valine, leucine and isoleucine biosynthesis - Macrobrachium rosenbergii (giant freshwater prawn)
KEGG pathway mrj00290
Class: Metabolism > Amino acid metabolism
